# Sphingolipid metabolism - Parageobacillus thermoglucosidasius C56-YS93
KEGG pathway gth00600
Organism: Parageobacillus thermoglucosidasius C56-YS93 (Prokaryotes > Bacteria > Bacilli > Parageobacillus)
Genes are placed on KEGG's reference pathway by orthology. The organism may not use every step.
Class: Metabolism > Lipid metabolism

[Reactions]
- Digalactosylceramide => Galactosylceramide. Digalactosylceramide + H2O <=> Galactosylceramide + D-Galactose (R04019, EC 3.2.1.22). Catalysed by alpha-galactosidase: Geoth_1518.
- alpha-D-Galactosyl-(1->4)-beta-D-galactosyl-(1->4)-beta-D-glucosyl-(1<->1)-ceramide => Lactosylceramide. alpha-D-Galactosyl-(1->4)-beta-D-galactosyl-(1->4)-beta-D-glucosyl-(1<->1)-ceramide + H2O <=> D-Galactose + Lactosylceramide (R03618, EC 3.2.1.22). Catalysed by alpha-galactosidase: Geoth_1518.
